Lipoprotein biosynthesis (signal peptide cleavage) in Falsiroseomonas bella

Class: Protein modification. Proteins placed by automatic annotation (unreviewed entries).

Other members. Genes: lspA (DFH01_03915, A0A317FLK0)
